cuticular wax biosynthesis

Organism: Humulus lupulus
Source: HopCyc enzyme list, placed on PMN pathways by enzyme name (computationally predicted pathway/genome database)

Identifier: PWY-282
Pathway class: Epidermal Structures; Fatty Acid and Lipid Biosynthesis
Linked pathways: a very-long-chain fatty acyl-CoA -> very long chain fatty acid biosynthesis I
Evidence in the reference record: experimental
References: PMID 10330468, 16980563, 18621978, 17905869

Summary (from the reference record of this pathway):
Above-ground epidermal surfaces of vascular plants are covered by a lipophilic layer known as the cuticle. Plant cuticles are composed of cutin (cutin biosynthesis) and cuticular wax. The major components of cuticular wax are very long chain fatty acids (chain length is greater than 18 carbon) and very long chain fatty acid derived aldehydes, alkanes, secondary alcohols, ketones, primary alcohols, and wax esters. The composition of cuticular wax varies among species and even within species in different tissues and at different developmental stages.

Steps:
1. a very-long-chain fatty acyl-CoA + NADPH + H+ => a very-long-chain fatty aldehyde + coenzyme A + NADP+ (EC 1.2.1; RXN-1021)
   no enzyme is linked to this step in the database
2. a very-long-chain fatty aldehyde => an alkane + carbon monoxide (EC 4.1.99.5; RXN-1025)
   enzyme: fatty aldehyde decarbonylase, encoded by 001137F.G26, 005625F.G3, 003081F.G5, 004540F.G7, 007569F.G10, 004540F.G11, 002176F.G18, 001137F.G16, 003081F.G15
3. an alkane => a secondary alcohol (RXN-1022)
   enzyme: midchain alkane hydroxylase, encoded by 002519F.G44, 002119F.G23, 000924F.G6, 002519F.G40, 004243F.G3, 002594F.G28, 002519F.G41, 004243F.G13, 000924F.G5, 002594F.G26, 004243F.G6, 004243F.G1
4. a secondary alcohol + an oxidized electron carrier => a ketone + a reduced two electron carrier (EC 1.1.99; RXN-1023)
   no enzyme is linked to this step in the database
5. a very-long-chain fatty acyl-CoA + 2 NADPH + 2 H+ => a very-long-chain fatty alcohol + 2 NADP+ + coenzyme A (EC 1.2.1; RXNQT-4192)
   no enzyme is linked to this step in the database
6. a very-long-chain fatty alcohol + a long-chain fatty acyl-CoA => a wax ester + coenzyme A (EC 2.3.1.75; RXNQT-4193)
   no enzyme is linked to this step in the database

Genes (21): 001137F.G26, 005625F.G3, 003081F.G5, 004540F.G7, 007569F.G10, 004540F.G11, 002176F.G18, 001137F.G16, 003081F.G15, 002519F.G44, 002119F.G23, 000924F.G6, 002519F.G40, 004243F.G3, 002594F.G28, 002519F.G41, 004243F.G13, 000924F.G5, 002594F.G26, 004243F.G6, 004243F.G1
